# Endocytosis - Anopheles stephensi (Asian malaria mosquito)
KEGG pathway aste04144
Organism: Anopheles stephensi (Asian malaria mosquito) (Eukaryotes > Animals > Insects > Diptera)
Derived from the reference map by orthology, which does not show that the pathway is active here.
Class: Cellular Processes > Transport and catabolism

[Interactions and regulation (reference wiring, genes placed by orthology)]
babo phosphorylates 118513450 [SMAD3].
The complex of EndoA/EndoB + Cbl binds Egfr/118505400 [FGFR3].
The complex of lqf + Eps-15 binds Egfr/118505400 [FGFR3].
Cbl group (Cbl, Nedd4, Traf6, elgi, Smurf, 118507545 [NEDD4], 118513319 [WWP1]) ubiquitinates Egfr/118505400 [FGFR3].
Vps45 binds Rbsn-5.
Rbsn-5 binds Past1.
Past1 binds Rip11.
Rip11 binds Rab11.
Vps60 binds Vps4.
Vps4 binds Vta1.
118510930 [CHMP7] binds shrb.
shrb binds ALiX.
Chmp1 binds the complex of Vps4 + Vta1 and Vps2.
Hrs binds Stam.
118508840 [FAM125]/118517154 [FAM125] binds ALiX.

[Genes]
Arf51F (118512692): ADP-ribosylation factor 6 [K07941]
PIP5K59B (118512535): uncharacterized protein LOC118512535 isoform X1 [K00889; EC 2.7.1.68]
Pld (118503448): phospholipase D2 isoform X1 [K01115; EC 3.1.4.4]
shi (118506844): dynamin isoform X1 [K01528; EC 3.6.5.5]
Chc (118506842): clathrin heavy chain [K04646]
AP-2alpha (118510669): AP-2 complex subunit alpha [K11824]
AP-2mu (118511373): AP-2 complex subunit mu [K11826]
AP-2sigma (118505127): AP-2 complex subunit sigma [K11827]
babo (118513208): TGF-beta receptor type-1 isoform X1 [K04674; EC 2.7.11.30]
Sara (118506877): zinc finger FYVE domain-containing protein 9 [K04679]
118513450: mothers against decapentaplegic homolog 3-like [K23605]
Egfr (118513596): epidermal growth factor receptor isoform X1 [K04361; EC 2.7.10.1]
118505400: fibroblast growth factor receptor homolog 1-like isoform X1 [K05094; EC 2.7.10.1]
Cbl (118509119): platelet binding protein GspB isoform X1 [K04707; EC 2.3.2.27]
EndoA (118512375): endophilin-A isoform X1 [K11247]
EndoB (118504781): endophilin-B1 isoform X1 [K11248]
Amph (118509683): myc box-dependent-interacting protein 1 isoform X1 [K12562]
lqf (118512952): epsin-1 isoform X1 [K12471]
Eps-15 (118512548): epidermal growth factor receptor substrate 15-like 1 isoform X1 [K12472]
118506575: protein spartin isoform X1 [K19366]
118507545: E3 ubiquitin-protein ligase Nedd-4-like isoform X1 [K10591; EC 2.3.2.26]
Nedd4 (118508521): E3 ubiquitin-protein ligase Nedd-4 isoform X1 [K10591; EC 2.3.2.26]
Traf6 (118503584): TNF receptor-associated factor 3 [K03175; EC 2.3.2.27]
elgi (118506641): E3 ubiquitin-protein ligase NRDP1 [K11981; EC 2.3.2.27]
Smurf (118508178): E3 ubiquitin-protein ligase Smurf1 [K04678; EC 2.3.2.26]
118513319: E3 ubiquitin-protein ligase Su(dx)-like [K05633; EC 2.3.2.26]
118511680: low density lipoprotein receptor adapter protein 1-like [K12474]
Dab (118511269): protein disabled isoform X1 [K12475]
Gprk1 (118503899): G protein-coupled receptor kinase 1 isoform X1 [K00910; EC 2.7.11.15]
Gprk2 (118502923): G protein-coupled receptor kinase 2 isoform X1 [K08291; EC 2.7.11.16]
krz (118504145): beta-arrestin-1 isoform X1 [K04439]
WASp (118507674): neural Wiskott-Aldrich syndrome protein isoform X1 [K23612]
Arp2 (118517085): actin-related protein 2 isoform X1 [K17260]
Arp3 (118509710): actin-related protein 3 [K18584]
Arpc1 (118509850): actin-related protein 2/3 complex subunit 1A-B [K05757]
118515319: actin-related protein 2/3 complex subunit 1A-B-like [K05757]
Arpc2 (118514566): probable actin-related protein 2/3 complex subunit 2 [K05758]
Arpc3A (118505119): actin-related protein 2/3 complex subunit 3 [K05756]
Arpc4 (118507628): actin-related protein 2/3 complex subunit 4 [K05755]
Arpc5 (118513516): actin-related protein 2/3 complex subunit 5-C [K05754]
118505701: heat shock 70 kDa protein cognate 4 [K03283]
118505715: heat shock 70 kDa protein cognate 4 [K03283]
118507496: heat shock protein 70 A1 [K03283]
118507497: heat shock protein 70 A1 [K03283]
118507498: heat shock protein 70 A1-like [K03283]
118507499: heat shock protein 70 A1-like [K03283]
118507500: heat shock protein 70 A1-like [K03283]
SWIP (118502560): WASH complex subunit 4 [K18465]
Strump (118514208): WASH complex subunit 5 [K18464]
FAM21 (118514030): WASH complex subunit 2 [K18462]
118508151: WASH complex subunit 1-like [K18461]
CCDC53 (118509771): WASH complex subunit 3 [K18463]
cpa (118510299): F-actin-capping protein subunit alpha [K10364]
Vps29 (118504687): vacuolar protein sorting-associated protein 29 [K18467]
Vps26 (118510298): vacuolar protein sorting-associated protein 26B [K18466]
Vps35 (118508904): LOW QUALITY PROTEIN: vacuolar protein sorting-associated protein 35 [K18468]
Snx3 (118506820): sorting nexin-12 [K17918]
Usp8 (118507683): ubiquitin carboxyl-terminal hydrolase 8 isoform X1 [K11839; EC 3.4.19.12]
118517659: STAM-binding protein-like A [K11866; EC 3.4.19.12]
Rab7 (118505624): ras-related protein Rab-7a [K07897; EC 3.6.5.2]
Hrs (118513527): hepatocyte growth factor-regulated tyrosine kinase substrate isoform X1 [K12182]
Stam (118509881): signal transducing adapter molecule 1 [K04705]
TSG101 (118513095): tumor susceptibility gene 101 protein [K12183]
118508840: multivesicular body subunit 12B-like isoform X1 [K12186]
118517154: multivesicular body subunit 12B-like isoform X1 [K12186]
118509383: vacuolar protein sorting-associated protein 28 homolog [K12184]
118517324: vacuolar protein sorting-associated protein 28 homolog [K12184]
Vps37B (118502811): vacuolar protein sorting-associated protein 37B [K12185]
Vsp37A (118507588): vacuolar protein sorting-associated protein 37A [K12185]
lsn (118517389): vacuolar-sorting protein SNF8 [K12188]
Vps36 (118512383): vacuolar protein-sorting-associated protein 36 [K12190]
Vps25 (118503539): vacuolar protein-sorting-associated protein 25 [K12189]
Vps20 (118511286): charged multivesicular body protein 6-A [K12195]
shrb (118509759): charged multivesicular body protein 4b [K12194]
Vps24 (118508011): charged multivesicular body protein 3 [K12193]
Vps2 (118507135): charged multivesicular body protein 2a [K12191]
118510930: charged multivesicular body protein 7 [K15053]
Vps4 (118508588): vacuolar protein sorting-associated protein 4B [K12196]
Vta1 (118512152): vacuolar protein sorting-associated protein VTA1 homolog [K12199]
Chmp1 (118509822): charged multivesicular body protein 1b-2 [K12197]
Vps60 (118509760): charged multivesicular body protein 5 [K12198]
Ist1 (118510374): IST1 homolog [K19476]
ALiX (118512889): programmed cell death 6-interacting protein [K12200]
Lerp (118504771): cation-independent mannose-6-phosphate receptor [K06564]
Snx1 (118514641): sorting nexin-2 isoform X1 [K17917]
Snx6 (118503274): sorting nexin-6 isoform X1 [K17920]
Src64B (118509835): tyrosine-protein kinase Src64B [K05704; EC 2.7.10.2]
Rho1 (118511549): ras-like GTP-binding protein Rho1 isoform X1 [K04513]
Rab5 (118514099): ras-related protein Rab-5B [K07888]
Rbpn-5 (118510575): rab GTPase-binding effector protein 1 isoform X1 [K12480]
Rbsn-5 (118511654): rabenosyn-5 [K12481]
118506805: protein RUFY3 isoform X1 [K12482]
Past1 (118507511): EH domain-containing protein 3 isoform X1 [K12483]
Vps45 (118502707): vacuolar protein sorting-associated protein 45 [K12479]
118508045: ras-related protein Rab-10-like [K07903]
Rab8 (118507955): ras-related protein Rab-8A [K07901]
118506857: ras-related protein Rab-35-like [K07876]
Rab11 (118507481): ras-related protein Rab-11A [K07904]
Rip11 (118505390): rab11 family-interacting protein 5 [K12484]
Khc (118517452): kinesin heavy chain [K10396; EC 5.6.1.3]
nuf (118503717): rab11 family-interacting protein 4B isoform X1 [K12485]
baz (118507395): uncharacterized protein LOC118507395 isoform X1 [K04237]
par-6 (118506016): partitioning defective 6 homolog beta [K06093]
aPKC (118503859): atypical protein kinase C isoform X1 [K06069; EC 2.7.11.13]
Cdc42 (118508371): cdc42 homolog [K04393]
118503967: stromal membrane-associated protein 1 [K12486]
Git (118509896): ARF GTPase-activating protein GIT1 [K12487]
Asap (118512057): arfGAP with SH3 domain, ANK repeat and PH domain-containing protein isoform X1 [K12488]
CenB1A (118516637): arf-GAP with coiled-coil, ANK repeat and PH domain-containing protein 2 [K12489]
CenG1A (118514522): centaurin-gamma-1A isoform X1 [K12491]
ArfGAP1 (118509690): ADP-ribosylation factor GTPase-activating protein 1 isoform X1 [K12492]
ArfGAP3 (118512815): ADP-ribosylation factor GTPase-activating protein 2 [K12493]
Efa6 (118517395): PH and SEC7 domain-containing protein isoform X1 [K12494]
siz (118507233): IQ motif and SEC7 domain-containing protein 1 isoform X1 [K12495]
step (118511746): uncharacterized protein LOC118511746 isoform X1 [K18441]
Sec71 (118509843): brefeldin A-inhibited guanine nucleotide-exchange protein 2 isoform X1 [K18442]
garz (118505648): Golgi-specific brefeldin A-resistance guanine nucleotide exchange factor 1 [K18443]
Arf79F (118503889): ADP-ribosylation factor 1 [K07937]
Arf102F (118507649): ADP-ribosylation factor 2 [K07939]
